Cell wall organisation > hemicellulose > xyloglucan > modification and degradation > alpha-L-fucosidase (FXG)
Utricularia gibba, MapMan bin assignment (PLAZA 5.0)

Identifier: 21.2.1.2.7
Parent bin: Cell wall organisation > hemicellulose > xyloglucan > modification and degradation

Genes assigned to this bin (1):
- unitig_747.g21139
